Nonribosomal peptide structures - Paraburkholderia atlantica CCGE1002
KEGG pathway bge01054
Organism: Paraburkholderia atlantica CCGE1002 (Prokaryotes > Bacteria > Betaproteobacteria > Paraburkholderia)
The steps and any description are KEGG's general ones. This genome's genes are matched to them by orthology.
Class: Metabolism > Metabolism of terpenoids and polyketides

Genes:
  BC1002_5457: aspartate racemase [K01779; EC 5.1.1.13]
  BC1002_1054: aspartate racemase [K01779; EC 5.1.1.13]
  BC1002_6678: aspartate racemase [K01779; EC 5.1.1.13]
